MapMan bin: External stimuli response > salinity > SOS (Salt Overly Sensitive) signalling pathway > SOS3-SOS2 signalling
Species: Oryza sativa ssp. japonica
Database: MapMan bin assignment (PLAZA 5.0)
Identifier: 26.6.1.1
Parent bin: External stimuli response > salinity > SOS (Salt Overly Sensitive) signalling pathway
Child terms with annotated genes: External stimuli response > salinity > SOS (Salt Overly Sensitive) signalling pathway > SOS3-SOS2 signalling > calcium-dependent SOS2 activator (SOS3) (2); External stimuli response > salinity > SOS (Salt Overly Sensitive) signalling pathway > SOS3-SOS2 signalling > protein kinase (SOS2) (2); External stimuli response > salinity > SOS (Salt Overly Sensitive) signalling pathway > SOS3-SOS2 signalling > calcium-dependent regulatory protein (SCaBP8/CBL10) (1)

External stimuli response > salinity > SOS (Salt Overly Sensitive) signalling pathway > SOS3-SOS2 signalling > calcium-dependent SOS2 activator (SOS3) (2):
LOC107276173, LOC107276277

External stimuli response > salinity > SOS (Salt Overly Sensitive) signalling pathway > SOS3-SOS2 signalling > protein kinase (SOS2) (2):
LOC4326419, LOC4341477

External stimuli response > salinity > SOS (Salt Overly Sensitive) signalling pathway > SOS3-SOS2 signalling > calcium-dependent regulatory protein (SCaBP8/CBL10) (1):
LOC4325933
